# Spipo4G0113500 targets

Organism: Spirodela polyrhiza
Source: PlantRegMap
Method: promoter scan with the factor's binding motif, no further support

Genes with the motif in their promoter (1722):
Spipo0G0000300, Spipo0G0001400, Spipo0G0003500, Spipo0G0003800, Spipo0G0005900, Spipo0G0008100, Spipo0G0010300, Spipo0G0010800, Spipo0G0011600, Spipo0G0011900, Spipo0G0013000, Spipo0G0013100, Spipo0G0015700, Spipo0G0016500, Spipo0G0017100, Spipo0G0018300, Spipo0G0018500, Spipo0G0021400, Spipo0G0021600, Spipo0G0022300, Spipo0G0024300, Spipo0G0024600, Spipo0G0024700, Spipo0G0025600, Spipo0G0026600,
Spipo0G0026700, Spipo0G0027800, Spipo0G0029300, Spipo0G0030600, Spipo0G0033800, Spipo0G0034100, Spipo0G0034200, Spipo0G0037200, Spipo0G0038800, Spipo0G0038900, Spipo0G0039600, Spipo0G0041500, Spipo0G0041600, Spipo0G0041900, Spipo0G0042100, Spipo0G0042200, Spipo0G0042700, Spipo0G0043100, Spipo0G0045000, Spipo0G0048600, Spipo0G0049400, Spipo0G0049900, Spipo0G0056200, Spipo0G0057400, Spipo0G0057500,
Spipo0G0057900, Spipo0G0058500, Spipo0G0058800, Spipo0G0060300, Spipo0G0060600, Spipo0G0063000, Spipo0G0063800, Spipo0G0065000, Spipo0G0065300, Spipo0G0066000, Spipo0G0066700, Spipo0G0067500, Spipo0G0068600, Spipo0G0070800, Spipo0G0071100, Spipo0G0071300, Spipo0G0071900, Spipo0G0074700, Spipo0G0079200, Spipo0G0079300, Spipo0G0080800, Spipo0G0081700, Spipo0G0082800, Spipo0G0085200, Spipo0G0085800,
Spipo0G0088100, Spipo0G0089100, Spipo0G0092000, Spipo0G0093600, Spipo0G0094100, Spipo0G0098500, Spipo0G0099700, Spipo0G0100000, Spipo0G0100400, Spipo0G0101900, Spipo0G0102400, Spipo0G0103100, Spipo0G0106300, Spipo0G0107600, Spipo0G0107900, Spipo0G0108100, Spipo0G0109600, Spipo0G0110000, Spipo0G0110400, Spipo0G0113000, Spipo0G0113700, Spipo0G0115800, Spipo0G0117200, Spipo0G0122000, Spipo0G0126800,
Spipo0G0129100, Spipo0G0129500, Spipo0G0130300, Spipo0G0131400, Spipo0G0133000, Spipo0G0133800, Spipo0G0134600, Spipo0G0135800, Spipo0G0136600, Spipo0G0136700, Spipo0G0137300, Spipo0G0138400, Spipo0G0138600, Spipo0G0140300, Spipo0G0140600, Spipo0G0142400, Spipo0G0148100, Spipo0G0148400, Spipo0G0148600, Spipo0G0148800, Spipo0G0149000, Spipo0G0151700, Spipo0G0151900, Spipo0G0153300, Spipo0G0153900,
Spipo0G0155600, Spipo0G0156800, Spipo0G0158200, Spipo0G0161800, Spipo0G0163200, Spipo0G0163900, Spipo0G0165200, Spipo0G0168200, Spipo0G0168700, Spipo0G0171100, Spipo0G0172500, Spipo0G0173500, Spipo0G0174800, Spipo0G0176600, Spipo0G0176700, Spipo0G0183800, Spipo0G0184000, Spipo0G0184500, Spipo0G0184600, Spipo0G0184700, Spipo0G0187100, Spipo0G0187700, Spipo0G0187800, Spipo0G0189600, Spipo0G0190800,
Spipo10G0001700, Spipo10G0001800, Spipo10G0003300, Spipo10G0004200, Spipo10G0004400, Spipo10G0005100, Spipo10G0007400, Spipo10G0007800, Spipo10G0008000, Spipo10G0008300, Spipo10G0009500, Spipo10G0013200, Spipo10G0015200, Spipo10G0016300, Spipo10G0017800, Spipo10G0020200, Spipo10G0021400, Spipo10G0024200, Spipo10G0024700, Spipo10G0025300, Spipo10G0026600, Spipo10G0027600, Spipo10G0028900, Spipo10G0029100, Spipo10G0033800,
Spipo10G0033900, Spipo10G0034900, Spipo10G0035200, Spipo10G0035600, Spipo10G0037300, Spipo10G0038400, Spipo10G0039100, Spipo10G0048100, Spipo10G0049400, Spipo10G0049800, Spipo10G0050000, Spipo10G0050200, Spipo10G0050800, Spipo10G0052500, Spipo10G0053400, Spipo10G0053500, Spipo10G0054400, Spipo10G0054500, Spipo10G0055400, Spipo10G0056700, Spipo11G0003900, Spipo11G0004200, Spipo11G0004700, Spipo11G0005800, Spipo11G0006000,
Spipo11G0006600, Spipo11G0007800, Spipo11G0008000, Spipo11G0010500, Spipo11G0011700, Spipo11G0012300, Spipo11G0012600, Spipo11G0013000, Spipo11G0014200, Spipo11G0014400, Spipo11G0015200, Spipo11G0016900, Spipo11G0017200, Spipo11G0017400, Spipo11G0017700, Spipo11G0020500, Spipo11G0020900, Spipo11G0021700, Spipo11G0022900, Spipo11G0023600, Spipo11G0024100, Spipo11G0027300, Spipo11G0027600, Spipo11G0027800, Spipo11G0028100,
Spipo11G0028400, Spipo11G0028600, Spipo11G0030100, Spipo11G0031000, Spipo11G0032000, Spipo11G0032300, Spipo11G0033000, Spipo11G0034500, Spipo11G0034800, Spipo11G0035400, Spipo11G0038600, Spipo11G0038900, Spipo11G0040000, Spipo11G0041300, Spipo11G0042200, Spipo11G0042700, Spipo11G0043500, Spipo11G0045400, Spipo11G0046000, Spipo11G0046400, Spipo11G0048000, Spipo11G0048700, Spipo11G0049000, Spipo11G0053600, Spipo11G0054600,
Spipo11G0055400, Spipo11G0055600, Spipo11G0056000, Spipo11G0056100, Spipo11G0058000, Spipo11G0058900, Spipo11G0059100, Spipo11G0059400, Spipo11G0062100, Spipo11G0063200, Spipo11G0064500, Spipo12G0000400, Spipo12G0001100, Spipo12G0001700, Spipo12G0001900, Spipo12G0002500, Spipo12G0004800, Spipo12G0005200, Spipo12G0006400, Spipo12G0007100, Spipo12G0007300, Spipo12G0007400, Spipo12G0007500, Spipo12G0008400, Spipo12G0009300,
Spipo12G0010300, Spipo12G0011600, Spipo12G0013100, Spipo12G0013300, Spipo12G0014200, Spipo12G0015200, Spipo12G0017500, Spipo12G0017800, Spipo12G0018900, Spipo12G0019000, Spipo12G0019100, Spipo12G0019900, Spipo12G0022500, Spipo12G0023900, Spipo12G0024300, Spipo12G0025400, Spipo12G0027700, Spipo12G0029400, Spipo12G0032400, Spipo12G0033200, Spipo12G0033900, Spipo12G0035000, Spipo12G0038200, Spipo12G0039100, Spipo12G0039800,
Spipo12G0040800, Spipo12G0040900, Spipo12G0045700, Spipo12G0051600, Spipo12G0054400, Spipo12G0055000, Spipo12G0055400, Spipo12G0058500, Spipo12G0059500, Spipo12G0059900, Spipo12G0061600, Spipo12G0062400, Spipo12G0063600, Spipo12G0064500, Spipo12G0064900, Spipo12G0065500, Spipo12G0066300, Spipo13G0002000, Spipo13G0002600, Spipo13G0004300, Spipo13G0006100, Spipo13G0008200, Spipo13G0008500, Spipo13G0009100, Spipo13G0010900,
Spipo13G0014500, Spipo13G0014700, Spipo13G0014800, Spipo13G0016000, Spipo13G0016300, Spipo13G0017500, Spipo13G0020400, Spipo13G0021200, Spipo13G0021700, Spipo13G0021800, Spipo13G0028300, Spipo13G0029400, Spipo13G0029500, Spipo13G0030300, Spipo13G0032700, Spipo13G0033100, Spipo13G0033400, Spipo13G0033700, Spipo13G0034900, Spipo13G0036100, Spipo13G0037100, Spipo13G0037500, Spipo13G0039700, Spipo13G0040400, Spipo13G0043100,
Spipo13G0043300, Spipo13G0043600, Spipo13G0044000, Spipo13G0045400, Spipo13G0046000, Spipo13G0046300, Spipo13G0048700, Spipo13G0050000, Spipo13G0050400, Spipo13G0050800, Spipo13G0051800, Spipo13G0052500, Spipo13G0057100, Spipo13G0057400, Spipo14G0002800, Spipo14G0004000, Spipo14G0006600, Spipo14G0010800, Spipo14G0012800, Spipo14G0013500, Spipo14G0013600, Spipo14G0015000, Spipo14G0016100, Spipo14G0018800, Spipo14G0018900,
Spipo14G0020100, Spipo14G0020800, Spipo14G0022200, Spipo14G0022600, Spipo14G0023800, Spipo14G0024700, Spipo14G0025000, Spipo14G0025200, Spipo14G0026200, Spipo14G0029600, Spipo14G0031300, Spipo14G0032400, Spipo14G0033400, Spipo14G0033500, Spipo14G0034100, Spipo14G0037000, Spipo14G0037500, Spipo14G0037800, Spipo14G0039600, Spipo14G0040300, Spipo14G0040700, Spipo14G0040800, Spipo14G0041800, Spipo14G0042500, Spipo14G0042600,
Spipo14G0042700, Spipo14G0042900, Spipo14G0044200, Spipo14G0045700, Spipo14G0046100, Spipo14G0049900, Spipo14G0051200, Spipo14G0052300, Spipo14G0053500, Spipo14G0053600, Spipo14G0053700, Spipo14G0057600, Spipo14G0058400, Spipo14G0058500, Spipo14G0058700, Spipo14G0059000, Spipo14G0059100, Spipo15G0000500, Spipo15G0002200, Spipo15G0002300, Spipo15G0002900, Spipo15G0004800, Spipo15G0005200, Spipo15G0006000, Spipo15G0006600,
Spipo15G0007600, Spipo15G0007800, Spipo15G0008700, Spipo15G0008900, Spipo15G0009100, Spipo15G0009200, Spipo15G0009600, Spipo15G0011000, Spipo15G0011400, Spipo15G0013700, Spipo15G0014000, Spipo15G0014100, Spipo15G0015400, Spipo15G0017000, Spipo15G0018400, Spipo15G0019700, Spipo15G0020000, Spipo15G0020300, Spipo15G0020800, Spipo15G0021800, Spipo15G0022900, Spipo15G0023300, Spipo15G0023700, Spipo15G0023800, Spipo15G0025100,
Spipo15G0026100, Spipo15G0026500, Spipo15G0027100, Spipo15G0027200, Spipo15G0028800, Spipo15G0029100, Spipo15G0031200, Spipo15G0032300, Spipo15G0033300, Spipo15G0033900, Spipo15G0035300, Spipo15G0039600, Spipo15G0040400, Spipo15G0042600, Spipo15G0043000, Spipo15G0043800, Spipo16G0000100, Spipo16G0000600, Spipo16G0000900, Spipo16G0002700, Spipo16G0003300, Spipo16G0008200, Spipo16G0009500, Spipo16G0009800, Spipo16G0010600,
Spipo16G0010700, Spipo16G0011000, Spipo16G0012700, Spipo16G0013700, Spipo16G0014900, Spipo16G0015000, Spipo16G0016600, Spipo16G0021300, Spipo16G0022600, Spipo16G0023700, Spipo16G0024800, Spipo16G0025200, Spipo16G0025300, Spipo16G0027600, Spipo16G0027900, Spipo16G0028100, Spipo16G0033700, Spipo16G0034000, Spipo16G0034100, Spipo16G0034500, Spipo16G0035700, Spipo16G0035800, Spipo16G0038500, Spipo16G0038700, Spipo16G0039300,
Spipo16G0041400, Spipo16G0042900, Spipo16G0044700, Spipo16G0045700, Spipo16G0045800, Spipo16G0048600, Spipo16G0048900, Spipo16G0049200, Spipo16G0049600, Spipo16G0050100, Spipo16G0052500, Spipo16G0053200, Spipo16G0054200, Spipo17G0003000, Spipo17G0003200, Spipo17G0003500, Spipo17G0003700, Spipo17G0004400, Spipo17G0004500, Spipo17G0007000, Spipo17G0009700, Spipo17G0009800, Spipo17G0010100, Spipo17G0010800, Spipo17G0010900,
Spipo17G0013100, Spipo17G0013700, Spipo17G0013800, Spipo17G0015500, Spipo17G0016500, Spipo17G0016900, Spipo17G0018700, Spipo17G0019900, Spipo17G0020900, Spipo17G0021000, Spipo17G0021600, Spipo17G0022600, Spipo17G0023100, Spipo17G0027600, Spipo17G0028500, Spipo17G0030600, Spipo17G0033000, Spipo17G0037400, Spipo17G0039500, Spipo17G0040300, Spipo17G0040600, Spipo17G0043100, Spipo17G0044300, Spipo17G0050000, Spipo18G0004600,
Spipo18G0004900, Spipo18G0006000, Spipo18G0008600, Spipo18G0012500, Spipo18G0016000, Spipo18G0016200, Spipo18G0016900, Spipo18G0017200, Spipo18G0017300, Spipo18G0018200, Spipo18G0021400, Spipo18G0024300, Spipo18G0024500, Spipo18G0025200, Spipo18G0027300, Spipo18G0030000, Spipo18G0031400, Spipo18G0033400, Spipo18G0034000, Spipo18G0035500, Spipo18G0036400, Spipo18G0036800, Spipo18G0038300, Spipo19G0003000, Spipo19G0003700,
Spipo19G0006100, Spipo19G0006200, Spipo19G0007200, Spipo19G0007500, Spipo19G0007800, Spipo19G0009400, Spipo19G0009700, Spipo19G0009900, Spipo19G0010400, Spipo19G0010600, Spipo19G0011600, Spipo19G0011800, Spipo19G0011900, Spipo19G0012300, Spipo19G0013800, Spipo19G0014000, Spipo19G0014200, Spipo19G0014300, Spipo19G0015700, Spipo19G0016000, Spipo19G0018300, Spipo19G0018400, Spipo19G0021300, Spipo19G0022600, Spipo19G0023600,
Spipo19G0024200, Spipo19G0026600, Spipo19G0027300, Spipo19G0028800, Spipo19G0030900, Spipo19G0031300, Spipo19G0031400, Spipo19G0032600, Spipo19G0035000, Spipo19G0035900, Spipo19G0036900, Spipo19G0037500, Spipo1G0000400, Spipo1G0000800, Spipo1G0006400, Spipo1G0006500, Spipo1G0007500, Spipo1G0008200, Spipo1G0010200, Spipo1G0010300, Spipo1G0010900, Spipo1G0011500, Spipo1G0012900, Spipo1G0014600, Spipo1G0015100,
Spipo1G0016200, Spipo1G0017500, Spipo1G0018500, Spipo1G0021900, Spipo1G0024900, Spipo1G0026300, Spipo1G0026500, Spipo1G0027000, Spipo1G0027300, Spipo1G0029500, Spipo1G0030100, Spipo1G0030400, Spipo1G0032500, Spipo1G0032900, Spipo1G0033300, Spipo1G0033800, Spipo1G0034700, Spipo1G0034800, Spipo1G0035000, Spipo1G0035700, Spipo1G0036500, Spipo1G0037600, Spipo1G0038000, Spipo1G0038800, Spipo1G0040000,
Spipo1G0040900, Spipo1G0043300, Spipo1G0045600, Spipo1G0045700, Spipo1G0046100, Spipo1G0047800, Spipo1G0049100, Spipo1G0049600, Spipo1G0051000, Spipo1G0055100, Spipo1G0055800, Spipo1G0056500, Spipo1G0059900, Spipo1G0060100, Spipo1G0060200, Spipo1G0060500, Spipo1G0060600, Spipo1G0060700, Spipo1G0063700, Spipo1G0064700, Spipo1G0065200, Spipo1G0067000, Spipo1G0068600, Spipo1G0069600, Spipo1G0070200,
Spipo1G0072400, Spipo1G0072500, Spipo1G0076000, Spipo1G0077500, Spipo1G0077900, Spipo1G0083500, Spipo1G0084000, Spipo1G0086300, Spipo1G0087000, Spipo1G0087300, Spipo1G0089100, Spipo1G0089700, Spipo1G0090300, Spipo1G0091100, Spipo1G0092700, Spipo1G0092900, Spipo1G0093600, Spipo1G0094600, Spipo1G0095900, Spipo1G0096300, Spipo1G0097200, Spipo1G0097600, Spipo1G0099300, Spipo1G0100400, Spipo1G0101300,
Spipo1G0101500, Spipo1G0103100, Spipo1G0106800, Spipo1G0107200, Spipo1G0109600, Spipo1G0110000, Spipo1G0110800, Spipo1G0112000, Spipo1G0114800, Spipo1G0115300, Spipo1G0115400, Spipo1G0115800, Spipo1G0116200, Spipo1G0118600, Spipo1G0118800, Spipo1G0118900, Spipo1G0119000, Spipo1G0119200, Spipo1G0121600, Spipo1G0122200, Spipo1G0122400, Spipo1G0124300, Spipo1G0125400, Spipo20G0000700, Spipo20G0001900,
Spipo20G0002400, Spipo20G0005400, Spipo20G0005900, Spipo20G0006100, Spipo20G0006200, Spipo20G0006600, Spipo20G0006700, Spipo20G0007400, Spipo20G0008400, Spipo20G0010100, Spipo20G0011200, Spipo20G0011400, Spipo20G0012100, Spipo20G0012900, Spipo20G0013300, Spipo20G0015300, Spipo20G0017000, Spipo20G0017800, Spipo20G0019500, Spipo20G0019600, Spipo20G0020600, Spipo20G0021200, Spipo20G0022300, Spipo20G0025200, Spipo20G0026000,
Spipo20G0026500, Spipo20G0027700, Spipo20G0027800, Spipo20G0028100, Spipo20G0028400, Spipo20G0028500, Spipo20G0028600, Spipo20G0029100, Spipo20G0029200, Spipo20G0029300, Spipo20G0029400, Spipo20G0030300, Spipo20G0034300, Spipo20G0034800, Spipo20G0034900, Spipo20G0035000, Spipo20G0036200, Spipo21G0000200, Spipo21G0001700, Spipo21G0007100, Spipo21G0008800, Spipo21G0010200, Spipo21G0012300, Spipo21G0013100, Spipo21G0014900,
Spipo21G0015400, Spipo21G0015700, Spipo21G0019300, Spipo21G0019900, Spipo21G0020200, Spipo21G0022400, Spipo21G0027100, Spipo21G0027900, Spipo21G0029400, Spipo21G0031300, Spipo21G0031400, Spipo21G0031600, Spipo21G0033000, Spipo21G0033700, Spipo21G0034600, Spipo21G0038300, Spipo21G0041600, Spipo22G0001500, Spipo22G0002100, Spipo22G0002200, Spipo22G0002600, Spipo22G0003900, Spipo22G0006200, Spipo22G0006900, Spipo22G0007000,
Spipo22G0008300, Spipo22G0008600, Spipo22G0010200, Spipo22G0011000, Spipo22G0012100, Spipo22G0013300, Spipo22G0013600, Spipo22G0013900, Spipo22G0016600, Spipo22G0017400, Spipo22G0018100, Spipo22G0019600, Spipo22G0022100, Spipo22G0023800, Spipo22G0026200, Spipo22G0029200, Spipo22G0030100, Spipo22G0030300, Spipo22G0031800, Spipo22G0033400, Spipo22G0034900, Spipo22G0036600, Spipo22G0037200, Spipo22G0038400, Spipo22G0039800,
Spipo22G0040700, Spipo22G0041300, Spipo22G0042400, Spipo22G0043100, Spipo22G0043300, Spipo22G0044000, Spipo22G0044100, Spipo22G0044300, Spipo23G0002400, Spipo23G0003000, Spipo23G0003900, Spipo23G0005700, Spipo23G0013600, Spipo23G0015300, Spipo23G0015500, Spipo23G0015600, Spipo23G0016100, Spipo23G0017600, Spipo23G0017700, Spipo23G0018900, Spipo23G0019000, Spipo23G0020000, Spipo23G0020300, Spipo23G0023400, Spipo23G0025400,
Spipo23G0026000, Spipo23G0026100, Spipo23G0027500, Spipo23G0028000, Spipo23G0029600, Spipo23G0030300, Spipo23G0032000, Spipo23G0032800, Spipo23G0036900, Spipo23G0039300, Spipo23G0041400, Spipo24G0000500, Spipo24G0000700, Spipo24G0001700, Spipo24G0001800, Spipo24G0002600, Spipo24G0006700, Spipo24G0007700, Spipo24G0008200, Spipo24G0008600, Spipo24G0008800, Spipo24G0009800, Spipo24G0011700, Spipo24G0012100, Spipo24G0012700,
Spipo24G0013200, Spipo24G0013600, Spipo24G0015500, Spipo24G0015900, Spipo24G0017000, Spipo24G0017100, Spipo24G0017300, Spipo24G0020300, Spipo24G0020800, Spipo24G0021700, Spipo24G0021900, Spipo24G0022200, Spipo24G0022900, Spipo24G0024000, Spipo24G0024600, Spipo24G0025100, Spipo24G0026700, Spipo24G0029900, Spipo24G0030300, Spipo24G0030800, Spipo25G0000100, Spipo25G0000800, Spipo25G0001600, Spipo25G0002400, Spipo25G0003000,
Spipo25G0003600, Spipo25G0003900, Spipo25G0004500, Spipo25G0005000, Spipo25G0005900, Spipo25G0007100, Spipo25G0008300, Spipo25G0008700, Spipo25G0009400, Spipo25G0009800, Spipo25G0009900, Spipo25G0010100, Spipo25G0011500, Spipo25G0011600, Spipo25G0011700, Spipo25G0016300, Spipo25G0016400, Spipo25G0017100, Spipo25G0017700, Spipo25G0018000, Spipo25G0018100, Spipo25G0018600, Spipo25G0019100, Spipo26G0003700, Spipo26G0005100,
Spipo26G0005300, Spipo26G0005900, Spipo26G0006300, Spipo26G0007100, Spipo26G0007400, Spipo26G0009500, Spipo26G0011100, Spipo26G0013700, Spipo26G0015200, Spipo26G0016300, Spipo26G0017700, Spipo26G0019700, Spipo26G0019800, Spipo26G0020200, Spipo26G0022100, Spipo26G0023400, Spipo26G0024700, Spipo26G0027000, Spipo26G0027500, Spipo26G0028400, Spipo27G0000700, Spipo27G0001600, Spipo27G0001800, Spipo27G0002500, Spipo27G0002900,
Spipo27G0004300, Spipo27G0004400, Spipo27G0005400, Spipo27G0005800, Spipo27G0006000, Spipo27G0006100, Spipo27G0006300, Spipo27G0006600, Spipo27G0006700, Spipo27G0007900, Spipo27G0008400, Spipo27G0009000, Spipo27G0009300, Spipo27G0009700, Spipo27G0010300, Spipo27G0012000, Spipo27G0012100, Spipo27G0014800, Spipo27G0015400, Spipo27G0016100, Spipo27G0018300, Spipo27G0019300, Spipo28G0000100, Spipo28G0000200, Spipo28G0000900,
Spipo28G0002700, Spipo28G0003400, Spipo28G0004100, Spipo28G0004800, Spipo28G0008600, Spipo28G0009700, Spipo28G0011400, Spipo28G0013200, Spipo28G0013700, Spipo28G0016300, Spipo28G0021200, Spipo28G0022500, Spipo28G0022700, Spipo28G0023700, Spipo28G0024900, Spipo28G0025400, Spipo28G0026800, Spipo29G0002200, Spipo29G0003400, Spipo29G0006500, Spipo29G0006800, Spipo29G0012200, Spipo29G0014400, Spipo29G0016300, Spipo29G0019600,
Spipo29G0021300, Spipo29G0021400, Spipo29G0022200, Spipo29G0022700, Spipo29G0024700, Spipo29G0025300, Spipo29G0025500, Spipo29G0026600, Spipo29G0026700, Spipo29G0027200, Spipo29G0028000, Spipo29G0028400, Spipo29G0029000, Spipo29G0029600, Spipo2G0001800, Spipo2G0003200, Spipo2G0004300, Spipo2G0004700, Spipo2G0007100, Spipo2G0008700, Spipo2G0009200, Spipo2G0009800, Spipo2G0010500, Spipo2G0010700, Spipo2G0011400,
Spipo2G0012500, Spipo2G0012600, Spipo2G0013200, Spipo2G0013700, Spipo2G0014300, Spipo2G0014400, Spipo2G0014900, Spipo2G0015600, Spipo2G0016200, Spipo2G0016700, Spipo2G0017200, Spipo2G0017500, Spipo2G0017900, Spipo2G0018300, Spipo2G0018400, Spipo2G0019100, Spipo2G0020300, Spipo2G0020600, Spipo2G0022400, Spipo2G0024000, Spipo2G0025100, Spipo2G0026100, Spipo2G0026500, Spipo2G0026900, Spipo2G0027800,
Spipo2G0028100, Spipo2G0029400, Spipo2G0030000, Spipo2G0030400, Spipo2G0031800, Spipo2G0032500, Spipo2G0032800, Spipo2G0033600, Spipo2G0034300, Spipo2G0036100, Spipo2G0038400, Spipo2G0039300, Spipo2G0042100, Spipo2G0044400, Spipo2G0046100, Spipo2G0046200, Spipo2G0047800, Spipo2G0048500, Spipo2G0050500, Spipo2G0052000, Spipo2G0052200, Spipo2G0052600, Spipo2G0053800, Spipo2G0055200, Spipo2G0056100,
Spipo2G0056600, Spipo2G0059900, Spipo2G0061900, Spipo2G0062500, Spipo2G0063100, Spipo2G0064300, Spipo2G0065600, Spipo2G0065900, Spipo2G0066600, Spipo2G0066800, Spipo2G0067900, Spipo2G0070300, Spipo2G0070700, Spipo2G0070900, Spipo2G0071000, Spipo2G0071600, Spipo2G0073200, Spipo2G0080600, Spipo2G0081800, Spipo2G0082200, Spipo2G0083500, Spipo2G0084500, Spipo2G0085100, Spipo2G0086200, Spipo2G0088700,
Spipo2G0089300, Spipo2G0089400, Spipo2G0091300, Spipo2G0092000, Spipo2G0094300, Spipo2G0098200, Spipo2G0098300, Spipo2G0100200, Spipo2G0100300, Spipo2G0102400, Spipo2G0106200, Spipo2G0107200, Spipo2G0108300, Spipo2G0108400, Spipo2G0112200, Spipo2G0112300, Spipo2G0112400, Spipo2G0113400, Spipo2G0113800, Spipo2G0116800, Spipo2G0117200, Spipo2G0118400, Spipo2G0119500, Spipo2G0120400, Spipo2G0121200,
Spipo2G0122300, Spipo30G0001100, Spipo30G0001300, Spipo30G0002900, Spipo30G0003100, Spipo30G0003400, Spipo30G0004200, Spipo30G0004600, Spipo30G0006600, Spipo30G0008100, Spipo30G0008900, Spipo30G0009500, Spipo30G0011100, Spipo30G0011300, Spipo30G0012800, Spipo30G0016100, Spipo31G0000100, Spipo31G0000300, Spipo31G0003100, Spipo31G0003200, Spipo31G0003800, Spipo31G0004100, Spipo31G0006000, Spipo31G0006100, Spipo31G0008200,
Spipo31G0008600, Spipo31G0008900, Spipo31G0010200, Spipo32G0000400, Spipo32G0000700, Spipo32G0001800, Spipo32G0003500, Spipo32G0003900, Spipo32G0004000, Spipo32G0005200, Spipo32G0005500, Spipo32G0006200, Spipo32G0006500, Spipo32G0007400, Spipo32G0011000, Spipo32G0011800, Spipo3G0000100, Spipo3G0001600, Spipo3G0002500, Spipo3G0004700, Spipo3G0004900, Spipo3G0005800, Spipo3G0005900, Spipo3G0008500, Spipo3G0009000,
Spipo3G0010500, Spipo3G0011300, Spipo3G0012000, Spipo3G0013200, Spipo3G0014900, Spipo3G0015600, Spipo3G0022400, Spipo3G0022500, Spipo3G0023000, Spipo3G0024300, Spipo3G0025100, Spipo3G0026300, Spipo3G0028600, Spipo3G0032500, Spipo3G0033700, Spipo3G0034300, Spipo3G0034800, Spipo3G0035600, Spipo3G0035700, Spipo3G0036600, Spipo3G0036900, Spipo3G0037100, Spipo3G0039100, Spipo3G0040700, Spipo3G0042500,
Spipo3G0042900, Spipo3G0044100, Spipo3G0044200, Spipo3G0045200, Spipo3G0048200, Spipo3G0048400, Spipo3G0048900, Spipo3G0049100, Spipo3G0049600, Spipo3G0051800, Spipo3G0052100, Spipo3G0053100, Spipo3G0054000, Spipo3G0054600, Spipo3G0054700, Spipo3G0055000, Spipo3G0055100, Spipo3G0055200, Spipo3G0055400, Spipo3G0056000, Spipo3G0056800, Spipo3G0059200, Spipo3G0060300, Spipo3G0060400, Spipo3G0060900,
Spipo3G0061900, Spipo3G0062100, Spipo3G0063800, Spipo3G0068200, Spipo3G0068900, Spipo3G0069800, Spipo3G0070700, Spipo3G0071200, Spipo3G0071700, Spipo3G0072100, Spipo3G0073700, Spipo3G0075900, Spipo3G0076100, Spipo3G0076400, Spipo3G0076700, Spipo3G0077400, Spipo3G0077900, Spipo3G0078100, Spipo3G0082700, Spipo3G0083500, Spipo3G0083800, Spipo3G0084200, Spipo3G0085800, Spipo3G0086400, Spipo3G0086800,
Spipo3G0087500, Spipo3G0087900, Spipo3G0088000, Spipo3G0089800, Spipo3G0090500, Spipo3G0090600, Spipo3G0091500, Spipo3G0091600, Spipo3G0093100, Spipo3G0093200, Spipo3G0093600, Spipo3G0094700, Spipo3G0095500, Spipo3G0095700, Spipo3G0095800, Spipo3G0096000, Spipo3G0099000, Spipo3G0099100, Spipo3G0100200, Spipo3G0100300, Spipo3G0100800, Spipo3G0102000, Spipo3G0102100, Spipo3G0102400, Spipo3G0103100,
Spipo3G0103200, Spipo3G0103800, Spipo3G0104100, Spipo3G0104800, Spipo3G0106300, Spipo3G0106700, Spipo3G0107600, Spipo3G0111300, Spipo3G0111500, Spipo3G0111800, Spipo4G0002200, Spipo4G0002600, Spipo4G0003000, Spipo4G0004000, Spipo4G0005100, Spipo4G0005500, Spipo4G0007900, Spipo4G0008600, Spipo4G0011400, Spipo4G0012000, Spipo4G0012800, Spipo4G0013600, Spipo4G0014800, Spipo4G0016500, Spipo4G0016900,
Spipo4G0017300, Spipo4G0017400, Spipo4G0017600, Spipo4G0021200, Spipo4G0021300, Spipo4G0021900, Spipo4G0023900, Spipo4G0024300, Spipo4G0026000, Spipo4G0027600, Spipo4G0027900, Spipo4G0028100, Spipo4G0028800, Spipo4G0029800, Spipo4G0030300, Spipo4G0030800, Spipo4G0031600, Spipo4G0036500, Spipo4G0039200, Spipo4G0042800, Spipo4G0044600, Spipo4G0045100, Spipo4G0046300, Spipo4G0047300, Spipo4G0047500,
Spipo4G0048600, Spipo4G0049200, Spipo4G0050100, Spipo4G0051000, Spipo4G0052200, Spipo4G0053900, Spipo4G0054300, Spipo4G0057300, Spipo4G0057700, Spipo4G0058400, Spipo4G0059200, Spipo4G0059400, Spipo4G0060800, Spipo4G0061200, Spipo4G0063400, Spipo4G0064800, Spipo4G0065100, Spipo4G0066700, Spipo4G0067300, Spipo4G0068400, Spipo4G0068700, Spipo4G0068900, Spipo4G0070600, Spipo4G0071500, Spipo4G0072600,
Spipo4G0072700, Spipo4G0073500, Spipo4G0073900, Spipo4G0076800, Spipo4G0078000, Spipo4G0078200, Spipo4G0078400, Spipo4G0078500, Spipo4G0079100, Spipo4G0079200, Spipo4G0079600, Spipo4G0083400, Spipo4G0083500, Spipo4G0085400, Spipo4G0086600, Spipo4G0087800, Spipo4G0088900, Spipo4G0094400, Spipo4G0095500, Spipo4G0097600, Spipo4G0097800, Spipo4G0098900, Spipo4G0099000, Spipo4G0099400, Spipo4G0099500,
Spipo4G0102500, Spipo4G0103200, Spipo4G0103400, Spipo4G0103800, Spipo4G0104400, Spipo4G0105400, Spipo4G0106800, Spipo4G0107900, Spipo4G0108800, Spipo4G0109000, Spipo4G0110500, Spipo4G0111100, Spipo4G0111800, Spipo4G0112400, Spipo4G0113500, Spipo4G0114000, Spipo4G0114100, Spipo4G0114200, Spipo4G0114600, Spipo5G0002400, Spipo5G0007400, Spipo5G0007700, Spipo5G0009400, Spipo5G0009600, Spipo5G0012300,
Spipo5G0012900, Spipo5G0015400, Spipo5G0016700, Spipo5G0016900, Spipo5G0017800, Spipo5G0021800, Spipo5G0022100, Spipo5G0028200, Spipo5G0028300, Spipo5G0029400, Spipo5G0029700, Spipo5G0030000, Spipo5G0030300, Spipo5G0030700, Spipo5G0033000, Spipo5G0033900, Spipo5G0034100, Spipo5G0036000, Spipo5G0036100, Spipo5G0038000, Spipo5G0039300, Spipo5G0039700, Spipo5G0041200, Spipo5G0042200, Spipo5G0042800,
Spipo5G0043200, Spipo5G0043300, Spipo5G0046500, Spipo5G0046700, Spipo5G0047500, Spipo5G0047700, Spipo5G0047900, Spipo5G0048800, Spipo5G0049000, Spipo5G0052900, Spipo5G0053400, Spipo5G0053600, Spipo5G0054700, Spipo5G0055100, Spipo5G0055600, Spipo5G0056400, Spipo5G0057300, Spipo5G0057400, Spipo5G0057800, Spipo5G0061100, Spipo5G0061500, Spipo5G0061700, Spipo5G0062400, Spipo5G0062500, Spipo5G0062900,
Spipo5G0067400, Spipo5G0067700, Spipo5G0072900, Spipo5G0074000, Spipo5G0074400, Spipo6G0000900, Spipo6G0001000, Spipo6G0002200, Spipo6G0003500, Spipo6G0004900, Spipo6G0005100, Spipo6G0006800, Spipo6G0008300, Spipo6G0009100, Spipo6G0010500, Spipo6G0012200, Spipo6G0012300, Spipo6G0015100, Spipo6G0015300, Spipo6G0015400, Spipo6G0015800, Spipo6G0016000, Spipo6G0016900, Spipo6G0018500, Spipo6G0019100,
Spipo6G0019600, Spipo6G0020100, Spipo6G0020800, Spipo6G0022000, Spipo6G0023100, Spipo6G0023300, Spipo6G0023400, Spipo6G0024100, Spipo6G0025200, Spipo6G0025500, Spipo6G0030100, Spipo6G0031400, Spipo6G0031700, Spipo6G0032500, Spipo6G0033200, Spipo6G0035900, Spipo6G0036000, Spipo6G0037400, Spipo6G0038000, Spipo6G0040600, Spipo6G0045100, Spipo6G0045200, Spipo6G0046800, Spipo6G0048700, Spipo6G0049900,
Spipo6G0050200, Spipo6G0051500, Spipo6G0051900, Spipo6G0054300, Spipo6G0055200, Spipo6G0057800, Spipo6G0058400, Spipo6G0058500, Spipo6G0059300, Spipo6G0061400, Spipo6G0062500, Spipo6G0063500, Spipo6G0063900, Spipo6G0064500, Spipo6G0065500, Spipo6G0065900, Spipo6G0067200, Spipo6G0068100, Spipo6G0069700, Spipo6G0070100, Spipo6G0070300, Spipo6G0071900, Spipo6G0072200, Spipo6G0077300, Spipo7G0001400,
Spipo7G0002600, Spipo7G0002900, Spipo7G0003000, Spipo7G0003800, Spipo7G0004500, Spipo7G0009900, Spipo7G0011100, Spipo7G0011400, Spipo7G0012200, Spipo7G0013700, Spipo7G0018200, Spipo7G0020600, Spipo7G0021500, Spipo7G0021700, Spipo7G0022400, Spipo7G0023000, Spipo7G0023800, Spipo7G0025300, Spipo7G0025700, Spipo7G0026100, Spipo7G0026400, Spipo7G0027600, Spipo7G0028300, Spipo7G0033000, Spipo7G0033500,
Spipo7G0033600, Spipo7G0034100, Spipo7G0034200, Spipo7G0035100, Spipo7G0035500, Spipo7G0036600, Spipo7G0037200, Spipo7G0037300, Spipo7G0040100, Spipo7G0042300, Spipo7G0042700, Spipo7G0043500, Spipo7G0047000, Spipo7G0048600, Spipo7G0048700, Spipo7G0051700, Spipo7G0052100, Spipo7G0052900, Spipo7G0054300, Spipo7G0056000, Spipo7G0057600, Spipo7G0060000, Spipo7G0061200, Spipo7G0062200, Spipo7G0063000,
Spipo7G0064300, Spipo7G0064400, Spipo7G0068900, Spipo7G0069500, Spipo7G0069700, Spipo8G0001900, Spipo8G0002500, Spipo8G0003400, Spipo8G0003700, Spipo8G0003900, Spipo8G0004400, Spipo8G0008500, Spipo8G0008600, Spipo8G0010500, Spipo8G0011200, Spipo8G0011900, Spipo8G0012400, Spipo8G0013000, Spipo8G0014000, Spipo8G0017400, Spipo8G0018000, Spipo8G0018300, Spipo8G0020100, Spipo8G0020600, Spipo8G0022100,
Spipo8G0022800, Spipo8G0023000, Spipo8G0025300, Spipo8G0028200, Spipo8G0029200, Spipo8G0032200, Spipo8G0032300, Spipo8G0033500, Spipo8G0037600, Spipo8G0037800, Spipo8G0038200, Spipo8G0038500, Spipo8G0039100, Spipo8G0039900, Spipo8G0040000, Spipo8G0041700, Spipo8G0042200, Spipo8G0042500, Spipo8G0044900, Spipo8G0047200, Spipo8G0047600, Spipo8G0047700, Spipo8G0049600, Spipo8G0049700, Spipo8G0049800,
Spipo8G0050900, Spipo8G0051600, Spipo8G0051800, Spipo8G0052500, Spipo8G0052700, Spipo8G0058400, Spipo8G0058600, Spipo8G0060400, Spipo8G0062200, Spipo8G0063200, Spipo8G0064500, Spipo8G0065500, Spipo8G0065600, Spipo8G0066500, Spipo8G0069400, Spipo8G0069800, Spipo8G0070300, Spipo8G0070800, Spipo8G0071200, Spipo8G0071700, Spipo8G0072100, Spipo9G0000100, Spipo9G0001100, Spipo9G0003200, Spipo9G0003600,
Spipo9G0004500, Spipo9G0004800, Spipo9G0005700, Spipo9G0007200, Spipo9G0007700, Spipo9G0009100, Spipo9G0010500, Spipo9G0011200, Spipo9G0011300, Spipo9G0012900, Spipo9G0013000, Spipo9G0013200, Spipo9G0013300, Spipo9G0014600, Spipo9G0015700, Spipo9G0018000, Spipo9G0019400, Spipo9G0021800, Spipo9G0026500, Spipo9G0026600, Spipo9G0028500, Spipo9G0030800, Spipo9G0031400, Spipo9G0031900, Spipo9G0032700,
Spipo9G0032800, Spipo9G0032900, Spipo9G0034900, Spipo9G0035200, Spipo9G0036200, Spipo9G0036400, Spipo9G0036500, Spipo9G0038700, Spipo9G0039900, Spipo9G0040500, Spipo9G0040900, Spipo9G0042200, Spipo9G0042400, Spipo9G0042500, Spipo9G0044500, Spipo9G0046900, Spipo9G0047600, Spipo9G0048000, Spipo9G0048100, Spipo9G0050100, Spipo9G0050400, Spipo9G0050800, Spipo9G0052900, Spipo9G0053600, Spipo9G0053700,
Spipo9G0054200, Spipo9G0055600, Spipo9G0055700, Spipo9G0056100, Spipo9G0056800, Spipo9G0059000, Spipo9G0059500, Spipo9G0059800, Spipo9G0062200, Spipo9G0063300, Spipo9G0063900, Spipo9G0064100, Spipo9G0064300, Spipo9G0064500, Spipo9G0064600, Spipo9G0065300, Spipo9G0066300, Spipo9G0067100, Spipo9G0068400, Spipo9G0068500, Spipo9G0068600, Spipo9G0069100
